Organism: Oryza barthii
Source: ObarthiiCyc enzyme list, placed on PMN pathways by enzyme name (computationally predicted pathway/genome database)

Reactions in order:
1. glycerone phosphate + NAD(P)H + H+ => sn-glycerol 3-phosphate + NAD(P)+ (EC 1.1.1.94)
   no enzyme is linked to this step in the database
2. an acyl-[acyl-carrier protein] + sn-glycerol 3-phosphate => a 2-lysophosphatidate + a soluble [acyl-carrier protein] (EC 2.3.1.15)
   enzyme: acyl-acp:sn-glycerol-3-phosphate 1-O-acyltransferase, encoded by OBART08G01990, OBART03G04940, OBART03G18330, OBART03G33280, OBART05G01930, OBART03G39860, OBART12G15900, OBART05G09950, OBART05G11470, OBART01G09580, OBART01G12590, OBART01G13870, OBART01G23590, OBART07G17140, OBART07G17170, OBART05G18520, OBART10G09810, OBART05G19120, OBART01G37700, OBART10G11840, OBART02G01080, OBART10G19640, OBART02G27000
3. a 2-lysophosphatidate + an acyl-[acyl-carrier protein] => a phosphatidate + a soluble [acyl-carrier protein] (EC 2.3.1.51)
   no enzyme is linked to this step in the database
4. CTP + a phosphatidate + H+ => a CDP-diacylglycerol + diphosphate (EC 2.7.7.41)
   enzyme: CTP:phosphatidate cytidyltransferase, encoded by OBART11G16680, OBART10G05870, OBART01G31520, OBART02G02150

Genes (27): OBART08G01990, OBART03G04940, OBART03G18330, OBART03G33280, OBART05G01930, OBART03G39860, OBART12G15900, OBART05G09950, OBART05G11470, OBART01G09580, OBART01G12590, OBART01G13870, OBART01G23590, OBART07G17140, OBART07G17170, OBART05G18520, OBART10G09810, OBART05G19120, OBART01G37700, OBART10G11840, OBART02G01080, OBART10G19640, OBART02G27000, OBART11G16680, OBART10G05870, OBART01G31520, OBART02G02150

Pathway name: CDP-diacylglycerol biosynthesis II

Identifier: PWY0-1319
Pathway class: CDP-diacylglycerol Biosynthesis
Part of: phosphatidylglycerol biosynthesis I (plastidic)
Linked pathways: glycerone phosphate -> glycolysis I (from glucose 6-phosphate); a CDP-diacylglycerol -> cardiolipin biosynthesis I -> phosphatidylserine and phosphatidylethanolamine biosynthesis I
Evidence in the reference record: experimental

Summary (from the reference record of this pathway):
This pathway occurs in the plastid. It supplies CDP-diacylglycerol for phosphatidylglycerol biosynthesis. Plastid envelop and thylakoid membranes are predominated by glycolipids. Phosphatidylglycerol is the the only phospholipid found in chloroplast thylakoids, and is critical for the structural and functional integrity of the thylakoid membranes. Note that this pathway is different from CDP-diacylglycerol biosynthesis I. For the two acyl transfer reactions, the acyl donors are acyl-ACP, not acyl-CoA. In this pathway, phosphatidylglycerol is assembled de novo from the newly synthesized fatty acids (acyl-ACPs) within the plastid. It is also referred as the prokaryotic pathway. In Arabidopsis, this pathway accounts for about 85% of phosphatidylglycerol in the plastid.
